Peptidoglycan recycling in Oleomonas cavernae

Class: Cell wall biogenesis. Proteins placed by automatic annotation (unreviewed entries).

Member: anhydro-N-acetylmuramic acid kinase (EC 2.7.1.170). Genes: anmK (D3874_11175, A0A418WIU5)
  1,6-anhydro-N-acetyl-beta-muramate + ATP + H2O = N-acetyl-D-muramate 6-phosphate + ADP + H(+) [RHEA:24952]
